Organism: Fusarium albosuccineum. Proteins placed by automatic annotation (unreviewed entries).

Member: 4-hydroxybenzoate polyprenyltransferase (EC 2.5.1.39). Genes: FALBO_8358 (A0A8H4LAZ5)
  an all-trans-polyprenyl diphosphate + 4-hydroxybenzoate = a 4-hydroxy-3-(all-trans-polyprenyl)benzoate + diphosphate [RHEA:44504]

Pathway: terpenoid biosynthesis (secondary metabolite biosynthesis) in Fusarium albosuccineum.
